Organism: Qipengyuania flava. Proteins placed by automatic annotation (unreviewed entries).

Member: L-erythrulose-1-phosphate isomerase (EC 5.3.1.33). Genes: tpiA (EKJ_17880, A0A222EU79)
  L-erythrulose 1-phosphate = D-erythrulose 4-phosphate [RHEA:49588]

Pathway: erythritol degradation (carbohydrate metabolism) in Qipengyuania flava.
